A KEGG organism pathway
Organism: Afipia carboxidovorans OM4 (Prokaryotes > Bacteria > Alphaproteobacteria > Afipia)
Projected from a reference pathway through KEGG orthologs, so not all of it need apply to this organism.

[Interactions and regulation (reference wiring, genes placed by orthology)]
* Key: -> activation, -| inhibition, => induced expression, =| repressed expression, --- binding, -+- dissociation, ..> indirect effect, -/- lost interaction, ... state change.
* nifS -> sseA/cysA2
* nifS -> OCA4_c06640 [tusA]/OCA4_c13580 [tusA]
* moaD --- moeB
* moaD -> moaE
* nifS -> moeB

[Genes]
* nifS (OCA4_c20260): cysteine desulfurase NifS [K04487; EC 2.8.1.7]
* sseA (OCA4_c10430): 3-mercaptopyruvate sulfurtransferase SseA [K01011; EC 2.8.1.1, 2.8.1.2]
* cysA2 (OCA4_c33420): thiosulfate sulfurtransferase CysA [K01011; EC 2.8.1.1, 2.8.1.2]
* OCA4_c06640: hypothetical protein [K04085; EC 2.8.1.-]
* OCA4_c13580: SirA-like protein [K04085; EC 2.8.1.-]
* mnmA (OCA4_c27590): tRNA-specific 2-thiouridylase MnmA [K00566; EC 2.8.1.13]
* moaE (OCA4_c09010): molybdenum cofactor biosynthesis protein MoaE [K03635; EC 2.8.1.12]
* moaA (OCA4_c15280): molybdenum cofactor biosynthesis protein A [K03639; EC 4.1.99.22]
* moaD (OCA4_c09000): molybdenum cofactor biosynthesis protein MoaD [K03636]
* moeB (OCA4_c00410): molybdopterin biosynthesis protein MoeB [K21029; EC 2.7.7.80]
* moaC (OCA4_c17280): molybdenum cofactor biosynthesis protein MoaC [K03637; EC 4.6.1.17]
* mog (OCA4_c29120): molybdopterin adenylyltransferase Mog [K03831; EC 2.7.7.75]
* moaB (OCA4_c11130): molybdenum cofactor biosynthesis protein B [K03638; EC 2.7.7.75]
* thiS (OCA4_c10640): thiamine-biosynthesis protein ThiS [K03154]

The pathway described above: Sulfur relay system - Afipia carboxidovorans OM4
KEGG pathway oco04122
Class: Genetic Information Processing > Folding, sorting and degradation
